Organism: Asparagus officinalis
Source: MapMan bin assignment (PLAZA 5.0)

MRNA enzyme (3):
evm.TU.AsparagusV1_02.495.V1.1, evm.TU.AsparagusV1_07.1690.V1.1, evm.TU.AsparagusV1_03.381.V1.1

MRNA cap methyltransferase (1):
evm.TU.AsparagusV1_06.256.V1.1

CBP80-CBP20 mRNA Cap-Binding complex (4):
evm.TU.AsparagusV1_05.1130.V1.1, evm.TU.AsparagusV1_07.930.V1.1, evm.TU.AsparagusV1_07.931.V1.1, evm.TU.AsparagusV1_08.1200.V1.1

MapMan bin: RNA processing > RNA 5'-end capping
Identifier: 16.1
Parent bin: RNA processing
Child terms with annotated genes: RNA processing > RNA 5'-end capping > mRNA capping enzyme (3); RNA processing > RNA 5'-end capping > mRNA cap methyltransferase (1); RNA processing > RNA 5'-end capping > CBP80-CBP20 mRNA Cap-Binding complex (CBC) (4)
